Organism: Rattus norvegicus (translated from human by orthology)

Regulation collected from pathway and interaction resources:
1. [this gene product] ([this gene product]) acts on [this gene product] [DIP, HINT, dbPTM, iPTMnet; PMID 27320834, 21981917]

Target: Naa60
Identifier: Q3MHC1
Protein name: N-alpha-acetyltransferase 60